One subsystem of EMBL GEMs Streptococcus iniae YSFST01 82, a genome-scale metabolic model of Streptococcus iniae YSFST01 82: 3 reactions and 2 genes.
The model file names no subsystems; reactions are grouped by the subsystem or pathway that their identifiers have in BiGG, VMH, KEGG or MetaCyc, so a group may be only a fragment of its pathway.

reaction | equation | compartment | EC | gene rule | PMID
Dihydroneopterin aldolase | Dihydroneopterin => Glycolaldehyde + 2 Amino 4 hydroxy 6 hydroxymethyl 7 8 dihydropteridine | cytosol | - | - | -
Dihydropteroate synthase | 4-Aminobenzoate + 2 Amino 4 hydroxy 6 hydroxymethyl 7 8 dihydropteridine => Dihydropteroate + H2O | cytosol | - | folP | -
PABB | Chorismate + Ammonium => 4-amino-4-deoxychorismate + H2O | cytosol | 2.6.1.85 | pabB | -

Subsystem: Folate biosynthesis